MapMan bin: Protein homeostasis > ubiquitin-proteasome system > ubiquitin-fold protein conjugation > Cullin-based ubiquitylation complexes > CUL4-DDB1 E3 ubiquitin ligase complexes > substrate adaptor activities > substrate adaptor (OZS3)
Species: Chlamydomonas reinhardtii
Database: MapMan bin assignment (PLAZA 5.0)
Identifier: 19.2.2.8.3.4.1
Parent bin: Protein homeostasis > ubiquitin-proteasome system > ubiquitin-fold protein conjugation > Cullin-based ubiquitylation complexes > CUL4-DDB1 E3 ubiquitin ligase complexes > substrate adaptor activities

Genes assigned to this bin (1):
- CHLRE_04g217750v5 (uncharacterized protein)
